Pathway: Biosynthesis of various plant secondary metabolites - Shewanella psychrophila
KEGG pathway spsw00999
Organism: Shewanella psychrophila (Prokaryotes > Bacteria > other Gammaproteobacteria > Shewanella)
The steps and any description are KEGG's general ones. This genome's genes are matched to them by orthology.
Class: Metabolism > Biosynthesis of other secondary metabolites

[Reactions]
* L-Methionine => S-Adenosyl-L-methionine. Orthophosphate + Diphosphate + S-Adenosyl-L-methionine <=> ATP + L-Methionine + H2O (R00177, EC 2.5.1.6). Catalysed by S-adenosylmethionine synthetase: Sps_02642, Sps_02993.
* cis-beta-D-Glucosyl-2-hydroxycinnamate => cis-2-Hydroxycinnamate. cis-beta-D-Glucosyl-2-hydroxycinnamate + H2O <=> cis-2-Hydroxycinnamate + D-Glucose (R04998, EC 3.2.1.21). Catalysed by beta-glucosidase: Sps_01831.
* 3-Dehydroshikimate => 3,5-Dehydroshikimate. 3-Dehydroshikimate + NADP+ <=> 3,5-Dehydroshikimate + NADPH + H+ (R12885, EC 1.1.1.25). Catalysed by shikimate dehydrogenase: Sps_00077.
